One subsystem of 2025494.3 (emmamglass/ProbioticsAndWomensHealth), a genome-scale metabolic model of Anaerostipes hominis (ex Lee et al. 2021): 26 reactions and 32 genes.
The model file names no subsystems; reactions are grouped by the subsystem or pathway that their identifiers have in BiGG, VMH, KEGG or MetaCyc, so a group may be only a fragment of its pathway.
Identifiers like mmil:sm9_0876 are KEGG genes, often of other species, which seem to stand in for this genome's matching genes.

1. Homoserine O-Succinyltransferase, EC 2.3.1.46
   Succinyl-CoA + L-Homoserine => O-Succinyl-L-homoserine + CoA  (cytosol)
   Genes: mmil:sm9_0876 or acac:EYQ97_12480

2. METBALT-RXN, EC 2.5.1.48, 4.3.1.-
   H2O + O-Succinyl-L-homoserine => NH3 + Succinate + H+ + 2-Oxobutyrate  (cytosol)
   Genes: bfd:NCTC4823_03282

3. O-Succinylhomoserine (Thiol)-Lyase, EC 2.5.1.48, 4.2.99.9
   L-Cysteine + O-Succinyl-L-homoserine => Succinate + H+ + (2R)-2-azaniumyl-4-{[(2R)-2-azaniumyl-2-carboxylatoethyl]sulfanyl}butanoate  (cytosol)
   Genes: bfd:NCTC4823_03282

4. Beta-cystathionase, EC 4.4.1.8
   (2R)-2-azaniumyl-4-{[(2R)-2-azaniumyl-2-carboxylatoethyl]sulfanyl}butanoate + H2O => NH3 + Pyruvate + Homocysteine  (cytosol)
   Genes: rim:ROI_24840 or emt:CPZ25_018570 or arf:AR1Y2_2174

5. L-Cystine L-Cysteine-Lyase (Deaminating), EC 4.4.1.1, 4.4.1.8
   L-Cystine + H2O <=> Thiocysteine + NH3 + Pyruvate  (cytosol)
   Genes: rim:ROI_24840 or emt:CPZ25_018570 or arf:AR1Y2_2174

6. 5-Methyltetrahydropteroyltriglutamate---Homocysteine S-Methyltransferase, EC 2.1.1.14
   Homocysteine + 5-Methyltetrahydropteroyltri-L-glutamate => L-Methionine + Tetrahydropteroyltri-L-glutamate  (cytosol)
   Genes: acac:EYQ97_12580

7. Methionine Adenosyltransferase, EC 2.5.1.6
   H2O + ATP + L-Methionine => Phosphate + PPi + S-Adenosyl-L-methionine + H+  (cytosol)
   Genes: cth:Cthe_2251 or acac:EYQ97_01280

8. DNA (cytosine-5-)-methyltransferase, EC 2.1.1.37
   S-Adenosyl-L-methionine + DNA cytosine <=> S-Adenosyl-homocysteine + DNA 5-methylcytosine + H+  (cytosol)
   Genes: blau:DQQ01_14690 or ank:AnaeK_3948 or dsw:QR90_05065

9. S-Adenosyl-L-homocysteine homocysteinylribohydrolase, EC 3.2.2.9
   H2O + S-Adenosyl-homocysteine <=> S-Ribosylhomocysteine + Adenine  (cytosol)
   Genes: arf:AR1Y2_3509

10. 5'-methylthioadenosine nucleosidase, EC 3.2.2.16, 3.2.2.9
   5-Methylthioadenosine + H2O <=> 5-Methylthio-D-ribose + Adenine  (cytosol)
   Genes: arf:AR1Y2_3509

11. S-Methyl-5'-Thioadenosine:Phosphate S-Methyl-5-Thio-Alpha-D-Ribosyl-Transferase, EC 2.4.2.28
   methylthioribose-1-phosphate + Adenine => Phosphate + 5-Methylthioadenosine  (cytosol)
   Genes: thef:E1B22_09150

12. S-(5-deoxy-D-ribos-5-yl)-L-homocysteine homocysteine-lyase[(4S)-4,5-dihydroxypentan-2,3-dione-forming], EC 4.4.1.21
   S-Ribosylhomocysteine => N-(3-Oxododecanoyl)homoserine lactone + Homocysteine  (cytosol)
   Genes: acac:EYQ97_10850

13. 5-Methyltetrahydrofolate:L-homocysteine S-methyltransferase, EC 2.1.1.13
   Homocysteine + 5-Methyltetrahydrofolate <=> L-Methionine + Tetrahydrofolate  (cytosol)
   Genes: acac:EYQ97_14485 or eel:EUBELI_01383 or daa:AKL17_2636

14. 2-keto-4-methylthiobutyrate transamination, EC 2.6.1.5, 2.6.1.57
   4-methylthio 2-oxobutyrate + L-Glutamate <=> 2-Oxoglutarate + L-Methionine  (cytosol)
   Genes: mdv:C5Q96_00430

15. L-Cysteate:2-oxoglutarate aminotransferase, EC 2.6.1.1
   L-Cysteate + 2-Oxoglutarate <=> 3-Sulfopyruvate + L-Glutamate  (cytosol)
   Genes: aae:aq_1969 or acac:EYQ97_04555

16. 3-Sulfino-L-Alanine:2-Oxoglutarate Aminotransferase, EC 2.6.1.1
   3-Sulfinoalanine + 2-Oxoglutarate <=> 3-Sulfinopyruvate + L-Glutamate  (cytosol)
   Genes: aae:aq_1969 or acac:EYQ97_04555

17. CGT, EC 2.6.1.1, 2.6.1.3
   Mercaptopyruvate + L-Glutamate <=> L-Cysteine + 2-Oxoglutarate  (cytosol)
   Genes: aae:aq_1969 or acac:EYQ97_04555

18. L-Cysteine Hydrogen-Sulfide-Lyase (Deaminating; Pyruvate-Forming), EC 4.1.99.1, 4.4.1.1, 4.4.1.28
   H2O + L-Cysteine => NH3 + Pyruvate + H+ + H2S  (cytosol)
   Genes: rim:ROI_24840 or emt:CPZ25_018570 or arf:AR1Y2_2174

19. Cysteine Synthase, EC 2.5.1.47, 2.5.1.65
   H2S + O-Acetyl-L-serine => Acetate + L-Cysteine  (cytosol)
   Genes: rho:RHOM_14845 or acac:EYQ97_10135

20. O-Acetyl-L-Homoserine Succinate-Lyase (Adding Cysteine), EC 2.5.1.48
   L-Cysteine + O-Acetyl-L-homoserine => Acetate + H+ + Cystathionine  (cytosol)
   Genes: bfd:NCTC4823_03282

21. O-Acetyl-L-Homoserine:Hydrogen Sulfide S-(3-Amino-3-Carboxypropyl)Transferase, EC 2.5.1.49, 4.2.99.10
   H2S + O-Acetyl-L-homoserine => Acetate + Homocysteine  (cytosol)
   Genes: acac:EYQ97_14500 or acac:EYQ97_06625

22. L-methionine:oxidized-thioredoxin S-oxidoreductase, EC 1.8.4.13, 1.8.4.14
   H2O + L-Methionine + trdox <=> L-Methionine S-oxide + trdrd  (cytosol)
   Genes: acac:EYQ97_00845

23. Acetyl-CoA:L-homoserine O-acetyltransferase, EC 2.3.1.31
   Acetyl-CoA + L-Homoserine => O-Acetyl-L-homoserine + CoA  (cytosol)
   Genes: mmil:sm9_0876 or acac:EYQ97_12480

24. 3-Mercaptolactate:NAD+ oxidoreductase, EC 1.1.1.27
   3-Mercaptolactate + NAD <=> NADH + H+ + Mercaptopyruvate  (cytosol)
   Genes: acac:EYQ97_05615 or acac:EYQ97_06995

25. L-Serine hydro-lyase (deaminating), EC 4.3.1.17
   L-Serine <=> Dehydroalanine + H2O  (cytosol)
   Genes: acac:EYQ97_14365 or acac:EYQ97_14360

26. Serine Acetyltransferase, EC 2.3.1.30
   Acetyl-CoA + L-Serine <=> CoA + O-Acetyl-L-serine  (cytosol)
   Genes: mrm:A7982_00174 or acac:EYQ97_06065

Genes: blau:DQQ01_14690, ank:AnaeK_3948, dsw:QR90_05065, aae:aq_1969, acac:EYQ97_04555, mmil:sm9_0876, acac:EYQ97_12480, arf:AR1Y2_3509, acac:EYQ97_12580, cth:Cthe_2251, acac:EYQ97_01280, acac:EYQ97_05615, acac:EYQ97_06995, rho:RHOM_14845, acac:EYQ97_10135, rim:ROI_24840, emt:CPZ25_018570, arf:AR1Y2_2174, acac:EYQ97_14500, acac:EYQ97_06625, acac:EYQ97_10850, acac:EYQ97_14365, acac:EYQ97_14360, acac:EYQ97_14485, eel:EUBELI_01383, daa:AKL17_2636, bfd:NCTC4823_03282, thef:E1B22_09150, mdv:C5Q96_00430, mrm:A7982_00174, acac:EYQ97_06065, acac:EYQ97_00845

Subsystem: Cysteine and methionine metabolism